Pathway: Folate transport and metabolism - Dermacoccus nishinomiyaensis
KEGG pathway dni04981
Organism: Dermacoccus nishinomiyaensis (Prokaryotes > Bacteria > Actinomycetota > Dermacoccus)
The steps and any description are KEGG's general ones. This genome's genes are matched to them by orthology.
Class: Organismal Systems > Digestive system

[Genes]
* HX89_05605: hypothetical protein [K00287; EC 1.5.1.3]
* HX89_04805: serine hydroxymethyltransferase [K00600; EC 2.1.2.1]
* HX89_05610: thymidylate synthase [K00560; EC 2.1.1.45]
* HX89_07440: methionine synthase [K00548; EC 2.1.1.13]
